dag1
Organism: Danio rerio

Ligands in cell-cell communication lists:
1. agrn: listed by CellChatDB, ConnectomeDB2025; AGRN signalling; ecm-receptor; KEGG: mmu04512; inferred from the human pair; PMID 28581497
2. hspg2: listed by CellChatDB, ConnectomeDB2025; HSPG signalling; ecm-receptor; KEGG: mmu04512; inferred from the human pair; PMID 25646087
3. lama1: listed by CellChatDB, ConnectomeDB2025; LAMININ signalling; ecm-receptor; KEGG: mmu04512; inferred from the human pair; PMID 10207021, 16709410
4. lama2: listed by CellChatDB, ConnectomeDB2025; LAMININ signalling; ecm-receptor; KEGG: mmu04512; inferred from the human pair; PMID 16709410, 27526028
5. lama5: listed by CellChatDB, ConnectomeDB2025; LAMININ signalling; ecm-receptor; KEGG: mmu04512; inferred from the human pair; PMID 14701821, 16709410
6. lamb1a: listed by CellChatDB, ConnectomeDB2025; LAMININ signalling; ecm-receptor; KEGG: mmu04512; inferred from the human pair; PMID 16709410, 7925941
7. lamb2: listed by CellChatDB, ConnectomeDB2025; LAMININ signalling; ecm-receptor; KEGG: mmu04512; inferred from the human pair; PMID 16709410, 7925941
8. lama3: listed by CellChatDB; LAMININ signalling; ecm-receptor; KEGG: mmu04512
9. lama4: listed by ConnectomeDB2025; inferred from the human pair; PMID 10934193, 16709410
10. lamb1b: listed by CellChatDB; LAMININ signalling; ecm-receptor; KEGG: mmu04512
11. lamc1 (Laminin subunit gamma-1): listed by ConnectomeDB2025; inferred from the human pair; PMID 16709410
12. lamc2: listed by CellChatDB; LAMININ signalling; ecm-receptor; KEGG: mmu04512
13. nrxn1a (Neurexin-1a): listed by ConnectomeDB2025; inferred from the human pair; PMID 11470830
14. nrxn2a: listed by ConnectomeDB2025; inferred from the human pair; PMID 11470830
15. nrxn3a (Neurexin-3a): listed by ConnectomeDB2025; inferred from the human pair; PMID 11470830
16. si:ch211-241e1.3: listed by CellChatDB; LAMININ signalling; ecm-receptor; KEGG: mmu04512